# Flagellar assembly - Labilibaculum antarcticum
KEGG pathway mbas02040
Organism: Labilibaculum antarcticum (Prokaryotes > Bacteria > Bacteroidota > Labilibaculum)
Derived from the reference map by orthology, which does not show that the pathway is active here.
Class: Cellular Processes > Cell motility

Genes
ALGA_1515: hypothetical protein [K02557]
ALGA_1839: RNA polymerase sigma-54 factor [K03092]
